Toluene degradation - Arcobacter aquimarinus
KEGG pathway aaqi00623
Organism: Arcobacter aquimarinus (Prokaryotes > Bacteria > Campylobacterota > Arcobacter)
The steps and any description are KEGG's general ones. This genome's genes are matched to them by orthology.
Class: Metabolism > Xenobiotics biodegradation and metabolism

Reactions
* Toluene => o-Cresol. Toluene + Oxygen + NADH + H+ <=> o-Cresol + NAD+ + H2O (R03560, EC 1.14.13.243). Catalysed by phenol/toluene 2-monooxygenase (NADH) P3/A3: dmpN (AAQM_0972); phenol/toluene 2-monooxygenase (NADH) P1/A1: dmpL (AAQM_0970); phenol/toluene 2-monooxygenase (NADH) P2/A2: dmpM (AAQM_0971); phenol/toluene 2-monooxygenase (NADH) P4/A4: dmpO (AAQM_0973); phenol/toluene 2-monooxygenase (NADH) P5/A5: dmpP (AAQM_0974); phenol/toluene 2-monooxygenase (NADH) P0/A0: dmpK (AAQM_0969).
* o-Cresol => 2,3-Dihydroxytoluene. o-Cresol + Oxygen + NADH + H+ <=> 2,3-Dihydroxytoluene + NAD+ + H2O (R03608, EC 1.14.13.243). Catalysed by phenol/toluene 2-monooxygenase (NADH) P3/A3: dmpN; phenol/toluene 2-monooxygenase (NADH) P1/A1: dmpL; phenol/toluene 2-monooxygenase (NADH) P2/A2: dmpM; phenol/toluene 2-monooxygenase (NADH) P4/A4: dmpO; phenol/toluene 2-monooxygenase (NADH) P5/A5: dmpP; phenol/toluene 2-monooxygenase (NADH) P0/A0: dmpK.
